L-proline biosynthesis in Pedobacter chitinilyticus

Class: Amino-acid biosynthesis. Proteins placed by automatic annotation (unreviewed entries).

Sub-pathway: L-glutamate 5-semialdehyde from L-glutamate
Step 1 of 2: glutamate 5-kinase (EC 2.7.2.11). Genes: proB (DPV69_14175, A0A443YRN4)
  L-glutamate + ATP = L-glutamyl 5-phosphate + ADP [RHEA:14877]
Step 2 of 2: glutamate-5-semialdehyde dehydrogenase (EC 1.2.1.41). Genes: proA (DPV69_14170, A0A443YRJ2)
  L-glutamate 5-semialdehyde + phosphate + NADP(+) = L-glutamyl 5-phosphate + NADPH + H(+) [RHEA:19541]

Sub-pathway: L-proline from L-glutamate 5-semialdehyde
Step 1 of 1: pyrroline-5-carboxylate reductase (EC 1.5.1.2). Genes: proC (DPV69_12380, A0A443YV79)
  L-proline + NADP(+) = (S)-1-pyrroline-5-carboxylate + NADPH + 2 H(+) [RHEA:14109]
  L-proline + NAD(+) = (S)-1-pyrroline-5-carboxylate + NADH + 2 H(+) [RHEA:14105]
